Pathway: Thiamine metabolism - Pectobacterium polaris
KEGG pathway ppoa00730
Organism: Pectobacterium polaris (Prokaryotes > Bacteria > Enterobacteria > Pectobacterium)
Derived from the reference map by orthology, which does not show that the pathway is active here.
Only part of this genome's gene assignments is listed here.
Class: Metabolism > Metabolism of cofactors and vitamins

[Thiamine biosynthesis, prokaryotes, AIR (+ DXP/tyrosine) => TMP/TPP (module M00127, complete in this genome)]
(1) Sulfur-carrier protein => Adenylyl-[sulfur-carrier protein]. Sulfur-carrier protein + ATP <=> Adenylyl-[sulfur-carrier protein] + Diphosphate (R07459, EC 2.7.7.73). Catalysed by sulfur carrier protein ThiS adenylyltransferase: BJK05_17730.
(2) Adenylyl-[sulfur-carrier protein] => Thiocarboxy-[sulfur-carrier protein]. [Enzyme]-S-sulfanylcysteine + Adenylyl-[sulfur-carrier protein] + Reduced acceptor <=> AMP + Thiocarboxy-[sulfur-carrier protein] + [Enzyme]-cysteine + Acceptor (R07461, EC 2.8.1.4). Catalysed by tRNA uracil 4-sulfurtransferase: BJK05_00395.
(3) New starting compound: L-Tyrosine => Iminoglycine. L-Tyrosine + S-Adenosyl-L-methionine + Reduced acceptor <=> Iminoglycine + 4-Cresol + 5'-Deoxyadenosine + L-Methionine + Acceptor (R10246, EC 4.1.99.19). Catalysed by 2-iminoacetate synthase: BJK05_17715.
(4) 1-Deoxy-D-xylulose 5-phosphate + Iminoglycine + Thiocarboxy-[sulfur-carrier protein] => 2-[(2R,5Z)-2-Carboxy-4-methylthiazol-5(2H)-ylidene]ethyl phosphate. 1-Deoxy-D-xylulose 5-phosphate + Iminoglycine + Thiocarboxy-[sulfur-carrier protein] <=> 2-[(2R,5Z)-2-Carboxy-4-methylthiazol-5(2H)-ylidene]ethyl phosphate + Sulfur-carrier protein + 2 H2O (R10247, EC 2.8.1.10). Catalysed by thiazole synthase: BJK05_17720.
(5) 2-[(2R,5Z)-2-Carboxy-4-methylthiazol-5(2H)-ylidene]ethyl phosphate => 2-(2-Carboxy-4-methylthiazol-5-yl)ethyl phosphate. Reaction R09977.
(6) New starting compound: Aminoimidazole ribotide => 4-Amino-2-methyl-5-(phosphooxymethyl)pyrimidine. Aminoimidazole ribotide + S-Adenosyl-L-methionine <=> 4-Amino-2-methyl-5-(phosphooxymethyl)pyrimidine + 5'-Deoxyadenosine + L-Methionine + Formate + CO (R03472, EC 4.1.99.17). Catalysed by phosphomethylpyrimidine synthase: BJK05_17740.
(7) 4-Amino-2-methyl-5-(phosphooxymethyl)pyrimidine => 4-Amino-5-hydroxymethyl-2-methylpyrimidine diphosphate. ATP + 4-Amino-2-methyl-5-(phosphooxymethyl)pyrimidine <=> ADP + 4-Amino-5-hydroxymethyl-2-methylpyrimidine diphosphate (R04509, EC 2.7.4.7). Catalysed by hydroxymethylpyrimidine/phosphomethylpyrimidine kinase: BJK05_10055.
(8) 4-Amino-5-hydroxymethyl-2-methylpyrimidine diphosphate + 2-(2-Carboxy-4-methylthiazol-5-yl)ethyl phosphate => Thiamin monophosphate. 4-Amino-5-hydroxymethyl-2-methylpyrimidine diphosphate + 2-(2-Carboxy-4-methylthiazol-5-yl)ethyl phosphate <=> Thiamin monophosphate + Diphosphate + CO2 (R10712, EC 2.5.1.3). Catalysed by thiamine-phosphate pyrophosphorylase: BJK05_17735.
(9) Thiamin monophosphate => Thiamin diphosphate. ATP + Thiamin monophosphate <=> ADP + Thiamin diphosphate (R00617, EC 2.7.4.16). Catalysed by thiamine-monophosphate kinase: BJK05_00370.

[Thiamine salvage pathway, HMP/HET => TMP (module M00899, complete in this genome)]
(1) 5-(2-Hydroxyethyl)-4-methylthiazole => 4-Methyl-5-(2-phosphooxyethyl)thiazole. ATP + 5-(2-Hydroxyethyl)-4-methylthiazole <=> ADP + 4-Methyl-5-(2-phosphooxyethyl)thiazole (R04448, EC 2.7.1.50). Catalysed by hydroxyethylthiazole kinase: BJK05_10060.
(2) New starting compound: 4-Amino-5-hydroxymethyl-2-methylpyrimidine => 4-Amino-2-methyl-5-(phosphooxymethyl)pyrimidine. ATP + 4-Amino-5-hydroxymethyl-2-methylpyrimidine <=> ADP + 4-Amino-2-methyl-5-(phosphooxymethyl)pyrimidine (R03471, EC 2.7.1.49). Catalysed by hydroxymethylpyrimidine/phosphomethylpyrimidine kinase: BJK05_10055.
(3) 4-Amino-2-methyl-5-(phosphooxymethyl)pyrimidine => 4-Amino-5-hydroxymethyl-2-methylpyrimidine diphosphate. Reaction R04509 (BJK05_10055), as in step 7 of module M00127.
(4) 4-Amino-5-hydroxymethyl-2-methylpyrimidine diphosphate + 4-Methyl-5-(2-phosphooxyethyl)thiazole => Thiamin monophosphate. 4-Amino-5-hydroxymethyl-2-methylpyrimidine diphosphate + 4-Methyl-5-(2-phosphooxyethyl)thiazole <=> Diphosphate + Thiamin monophosphate (R03223, EC 2.5.1.3). Catalysed by thiamine-phosphate pyrophosphorylase: BJK05_17735.

[Further reactions]
- Thiamin monophosphate => Thiamine. Thiamin monophosphate + H2O <=> Thiamine + Orthophosphate (R02135, EC 3.1.3.1, 3.1.3.100). Catalysed by alkaline phosphatase: BJK05_14605; ribosome biogenesis GTPase / thiamine phosphate phosphatase: BJK05_13760.
- Thiamin diphosphate => Thiamin monophosphate. Thiamin diphosphate + H2O <=> Thiamin monophosphate + Orthophosphate (R00615, EC 3.6.1.-). Catalysed by ribosome biogenesis GTPase / thiamine phosphate phosphatase: BJK05_13760.
- Thiamin diphosphate => Thiamin triphosphate. Thiamin diphosphate + ADP <=> Thiamin triphosphate + AMP (R11319, EC 2.7.4.3). Catalysed by adenylate kinase: BJK05_00630.
- Thiamine => Thiamin monophosphate. ATP + Thiamine <=> ADP + Thiamin monophosphate (R02134, EC 2.7.1.89). Catalysed by thiamine kinase: BJK05_07745.
- D-Glyceraldehyde 3-phosphate + Pyruvate => 1-Deoxy-D-xylulose 5-phosphate. Pyruvate + D-Glyceraldehyde 3-phosphate <=> 1-Deoxy-D-xylulose 5-phosphate + CO2 (R05636, EC 2.2.1.7). Catalysed by 1-deoxy-D-xylulose-5-phosphate synthase: BJK05_00380.
- [Enzyme]-cysteine + L-Cysteine => [Enzyme]-S-sulfanylcysteine. [Enzyme]-cysteine + L-Cysteine <=> [Enzyme]-S-sulfanylcysteine + L-Alanine (R07460, EC 2.8.1.7). Catalysed by cysteine desulfurase: BJK05_08575, BJK05_10315.

[Modules complete in this genome]
- Thiamine biosynthesis, prokaryotes, AIR (+ DXP/tyrosine) => TMP/TPP (M00127)
- Thiamine salvage pathway, HMP/HET => TMP (M00899)
